# Coenzyme metabolism > thiamine pyrophosphate biosynthesis > hydroxymethylpyrimidine diphosphate biosynthesis > thiamine monophosphate phosphatase (Th2)

Organism: Coffea canephora
Source: MapMan bin assignment (PLAZA 5.0)

Genes assigned to this bin (1):
- Cc09_g02980

Identifier: 7.2.1.3
Parent bin: Coenzyme metabolism > thiamine pyrophosphate biosynthesis > hydroxymethylpyrimidine diphosphate biosynthesis
